Type IVB secretion/DNA transfer system in Belliella baltica DSM 15883

Genome GCF_000265405.1 (Bacteroidota); 1 of 7 orthologous groups present.

- DotG, Type IVB secretion/DNA transfer system protein DotG/IcmE, contains pentapeptide repeats (COG1357): BELBA_RS10770 (WP_014772723.1, 190 aa)
Not found in this genome: DotC (COG6034), DotD (COG6035), DotE (COG6036), DotF (COG6037), DotH (COG6038), DotN (COG6039)
